NADP biosynthesis

Organism: Solanum pennellii
Source: SpennelliiCyc enzyme list, placed on PMN pathways by enzyme name (computationally predicted pathway/genome database)

Reactions in order:
1. NAD+ + ATP => H+ + NADP+ + ADP (EC 2.7.1, 2.7.1.23; NAD-KIN-RXN)
   enzyme: NAD kinase, encoded by Sopen07g030420, Sopen01g004100, Sopen11g001100, Sopen06g020180

Genes (4): Sopen07g030420, Sopen01g004100, Sopen11g001100, Sopen06g020180

Identifier: PWY-8148
Pathway class: NAD Metabolism
Linked pathways: NAD+ -> NAD Biosynthesis
Evidence in the reference record: experimental
